A KEGG organism pathway
Organism: Candidatus Cloacimonas acidaminovorans (Prokaryotes > Bacteria > Cloacimonadota > Cloacimonas)
Genes are placed on KEGG's reference pathway by orthology. The organism may not use every step.

Reaction sequence 1 (genes listed for only part of it)
Step 1: Propanoyl-CoA => (S)-Methylmalonyl-CoA. Reaction R01859. No gene is listed for this step.
Step 2: (S)-Methylmalonyl-CoA => (R)-Methylmalonyl-CoA. (R)-Methylmalonyl-CoA <=> (S)-Methylmalonyl-CoA (R02765, EC 5.1.99.1). Catalysed by methylmalonyl-CoA/ethylmalonyl-CoA epimerase: mce (CLOAM0294).
Step 3: (R)-Methylmalonyl-CoA <=> Succinyl-CoA (R00833, EC 5.4.99.2). Catalysed by methylmalonyl-CoA mutase: mutA (CLOAM0803), mutB (CLOAM0804).

Further reactions
- Acetyl-CoA => Acetoacetyl-CoA. 2 Acetyl-CoA <=> CoA + Acetoacetyl-CoA (R00238, EC 2.3.1.9). Catalysed by acetyl-CoA C-acetyltransferase: CLOAM0810.
- (2S)-Ethylmalonyl-CoA <=> (2R)-Ethylmalonyl-CoA (R09979, EC 5.1.99.1). Catalysed by methylmalonyl-CoA/ethylmalonyl-CoA epimerase: mce.
- 2-Phosphoglycolate => Glycolate. 2-Phosphoglycolate + H2O <=> Glycolate + Orthophosphate (R01334, EC 3.1.3.18). Catalysed by phosphoglycolate phosphatase: CLOAM0962, CLOAM1216.
- Glyoxylate + L-Glutamate => 2-Oxoglutarate + Glycine. Glycine + 2-Oxoglutarate <=> Glyoxylate + L-Glutamate (R00372, EC 2.6.1.-). Catalysed by 2-aminoadipate transaminase: CLOAM0299, CLOAM0729.
- Glyoxylate => Glycine. L-Alanine + Glyoxylate <=> Pyruvate + Glycine (R00369, EC 2.6.1.-). Catalysed by 2-aminoadipate transaminase: CLOAM0299, CLOAM0729.
- Glycine => L-Serine. 5,10-Methylenetetrahydrofolate + Glycine + H2O <=> Tetrahydrofolate + L-Serine (R00945, EC 2.1.2.1). Catalysed by glycine hydroxymethyltransferase: glyA (CLOAM0752).
- Hydroxypyruvate => D-Glycerate. D-Glycerate + NAD+ <=> Hydroxypyruvate + NADH + H+ (R01388, EC 1.1.1.26). Catalysed by glyoxylate reductase: gyaR (CLOAM1413).
- Glycine => Ammonia. Glycine + Tetrahydrofolate + NAD+ <=> 5,10-Methylenetetrahydrofolate + Ammonia + CO2 + NADH + H+ (R01221, EC 1.4.1.27). Catalysed by glycine cleavage system P protein (glycine dehydrogenase) subunit 1: gcvPA (CLOAM1385); glycine cleavage system P protein (glycine dehydrogenase) subunit 2: gcvPB (CLOAM1384); dihydrolipoyl dehydrogenase: lpdA (CLOAM1756); glycine cleavage system T protein (aminomethyltransferase): gcvT (CLOAM1023); glycine cleavage system H protein: gcvH (CLOAM0290).
- Formate <=> CO2. Formate + NAD+ <=> H+ + CO2 + NADH (R00519, EC 1.17.1.9). Catalysed by formate dehydrogenase major subunit: CLOAM1684.
- Glycolate <=> Glyoxylate. Glycolate + NAD+ <=> Glyoxylate + NADH + H+ (R00717, EC 1.1.1.26). Catalysed by glyoxylate reductase: gyaR.
- L-Glutamate => L-Glutamine. ATP + L-Glutamate + Ammonia <=> ADP + Orthophosphate + L-Glutamine (R00253, EC 6.3.1.2). Catalysed by glutamine synthetase: glnA (CLOAM0630).
- D-Glycerate => 2-Phospho-D-glycerate. D-Glycerate + ATP <=> 2-Phospho-D-glycerate + ADP (R08572, EC 2.7.1.165). Catalysed by glycerate 2-kinase: CLOAM0705.

The pathway described above: Glyoxylate and dicarboxylate metabolism - Candidatus Cloacimonas acidaminovorans
KEGG pathway caci00630
Class: Metabolism > Carbohydrate metabolism

Modules complete in this genome
- Glycine cleavage system (M00621)
